A KEGG organism pathway
Organism: Paenibacillus xylanexedens (Prokaryotes > Bacteria > Bacilli > Paenibacillus)
The steps and any description are KEGG's general ones. This genome's genes are matched to them by orthology.

Reaction sequence 1:
(1) Pyruvate + Thiamin diphosphate => 2-(alpha-Hydroxyethyl)thiamine diphosphate. Pyruvate + Thiamin diphosphate <=> 2-(alpha-Hydroxyethyl)thiamine diphosphate + CO2 (R00014, EC 1.2.4.1). Catalysed by pyruvate dehydrogenase E1 component subunit alpha: BS614_21190; pyruvate dehydrogenase E1 component subunit beta: BS614_21185.
(2) 2-(alpha-Hydroxyethyl)thiamine diphosphate + Enzyme N6-(lipoyl)lysine <=> [Dihydrolipoyllysine-residue acetyltransferase] S-acetyldihydrolipoyllysine + Thiamin diphosphate (R03270, EC 1.2.4.1). Catalysed by pyruvate dehydrogenase E1 component subunit alpha: BS614_21190; pyruvate dehydrogenase E1 component subunit beta: BS614_21185.
(3) [Dihydrolipoyllysine-residue acetyltransferase] S-acetyldihydrolipoyllysine <=> Acetyl-CoA + Enzyme N6-(dihydrolipoyl)lysine. Acetyl-CoA + Enzyme N6-(dihydrolipoyl)lysine <=> CoA + [Dihydrolipoyllysine-residue acetyltransferase] S-acetyldihydrolipoyllysine (R02569, EC 2.3.1.12). Catalysed by pyruvate dehydrogenase E2 component (dihydrolipoyllysine-residue acetyltransferase): BS614_21180.
- Alternative to steps 1-3: Pyruvate => Acetyl-CoA. Pyruvate + CoA + NAD+ <=> Acetyl-CoA + CO2 + NADH + H+ (R00209, EC 1.2.1.104). Catalysed by pyruvate dehydrogenase E1 component subunit alpha: BS614_21190; pyruvate dehydrogenase E1 component subunit beta: BS614_21185; dihydrolipoyl dehydrogenase: BS614_07805, BS614_21175, BS614_22950; pyruvate dehydrogenase E2 component (dihydrolipoyllysine-residue acetyltransferase): BS614_21180.
(4) Enzyme N6-(dihydrolipoyl)lysine <=> Enzyme N6-(lipoyl)lysine. Enzyme N6-(dihydrolipoyl)lysine + NAD+ <=> Enzyme N6-(lipoyl)lysine + NADH + H+ (R07618, EC 1.8.1.4). Catalysed by dihydrolipoyl dehydrogenase: BS614_07805, BS614_21175, BS614_22950.

Reaction sequence 2:
(1) Acetyl-CoA <=> Acetyl phosphate. Acetyl-CoA + Orthophosphate <=> CoA + Acetyl phosphate (R00230, EC 2.3.1.8). Catalysed by putative phosphotransacetylase: BS614_15405.
(2) Acetyl phosphate <=> Acetate. ATP + Acetate <=> ADP + Acetyl phosphate (R00315, EC 2.7.2.1). Catalysed by acetate kinase: BS614_22320.

Reaction sequence 3:
(1) Phosphoenolpyruvate + CO2 => Oxaloacetate. Orthophosphate + Oxaloacetate <=> H2O + Phosphoenolpyruvate + CO2 (R00345, EC 4.1.1.31). Catalysed by phosphoenolpyruvate carboxylase: BS614_29975.
(2) Oxaloacetate <=> (S)-Malate. (S)-Malate + NAD+ <=> Oxaloacetate + NADH + H+ (R00342, EC 1.1.1.37). Catalysed by malate dehydrogenase: BS614_13535.

Further reactions:
- Pyruvate <=> Phosphoenolpyruvate. ATP + Pyruvate + Orthophosphate <=> AMP + Phosphoenolpyruvate + Diphosphate (R00206, EC 2.7.9.1). Catalysed by pyruvate, orthophosphate dikinase: BS614_16515.
- Phosphoenolpyruvate => Pyruvate. ATP + Pyruvate <=> ADP + Phosphoenolpyruvate (R00200, EC 2.7.1.40). Catalysed by pyruvate kinase: BS614_05010, BS614_13505.
- Acetyl-CoA + Formate <=> Pyruvate. Acetyl-CoA + Formate <=> CoA + Pyruvate (R00212, EC 2.3.1.54). Catalysed by formate C-acetyltransferase: BS614_23270.
- Acetate <=> Acetyl adenylate. ATP + Acetate <=> Diphosphate + Acetyl adenylate (R00316, EC 6.2.1.1). Catalysed by acetyl-CoA synthetase: BS614_17085, BS614_23840.
- Acetyl adenylate <=> Acetyl-CoA. Acetyl adenylate + CoA <=> AMP + Acetyl-CoA (R00236, EC 6.2.1.1). Catalysed by acetyl-CoA synthetase: BS614_17085, BS614_23840.
- (S)-Malate <=> Pyruvate. (S)-Malate + NAD+ <=> Pyruvate + CO2 + NADH + H+ (R00214, EC 1.1.1.38). Catalysed by malate dehydrogenase (oxaloacetate-decarboxylating): BS614_14485.
- Pyruvate => Acetate. Pyruvate + Ubiquinone + H2O <=> Acetate + Ubiquinol + CO2 (R03145, EC 1.2.5.1). Catalysed by pyruvate dehydrogenase (quinone): BS614_20405.
- Acetyl-CoA => Malonyl-CoA. ATP + Acetyl-CoA + HCO3- <=> ADP + Orthophosphate + Malonyl-CoA (R00742, EC 6.4.1.2). Catalysed by acetyl-CoA carboxylase, biotin carboxylase subunit: BS614_23085; acetyl-CoA carboxylase carboxyl transferase subunit alpha: BS614_13500; acetyl-CoA carboxylase carboxyl transferase subunit beta: BS614_13495; acetyl-CoA carboxylase biotin carboxyl carrier protein: BS614_23090.
- Acetyl-CoA => alpha-Isopropylmalate. alpha-Isopropylmalate + CoA <=> Acetyl-CoA + 3-Methyl-2-oxobutanoic acid + H2O (R01213, EC 2.3.3.13). Catalysed by 2-isopropylmalate synthase: BS614_10495, BS614_12700, BS614_14175.
- Phosphoenolpyruvate => Pyruvate. Nucleoside triphosphate + Pyruvate <=> NDP + Phosphoenolpyruvate (R02320, EC 2.7.1.40). Catalysed by pyruvate kinase: BS614_05010, BS614_13505.
- (S)-Malate <=> Fumarate. (S)-Malate <=> Fumarate + H2O (R01082, EC 4.2.1.2). Catalysed by fumarate hydratase, class II: BS614_20810.
- (S)-Malate <=> Oxaloacetate. (S)-Malate + FAD <=> Oxaloacetate + FADH2 (R01257, EC 1.1.5.4). Catalysed by malate dehydrogenase (quinone): BS614_02480.
- (S)-Lactate <=> Pyruvate. (S)-Lactate + NAD+ <=> Pyruvate + NADH + H+ (R00703, EC 1.1.1.27). Catalysed by L-lactate dehydrogenase: BS614_06050, BS614_20945.
- Ethanol <=> Acetaldehyde. Ethanol + NADP+ <=> Acetaldehyde + NADPH + H+ (R00746, EC 1.1.1.2). Catalysed by alcohol dehydrogenase (NADP+): BS614_18305.
- Acetaldehyde <=> Acetyl-CoA. Acetaldehyde + CoA + NAD+ <=> Acetyl-CoA + NADH + H+ (R00228, EC 1.2.1.10). Catalysed by acetaldehyde dehydrogenase / alcohol dehydrogenase: BS614_23275.
- Acetaldehyde <=> Acetate. Acetaldehyde + NAD+ + H2O <=> Acetate + NADH + H+ (R00710, EC 1.2.1.3). Catalysed by aldehyde dehydrogenase (NAD+): BS614_15550, BS614_20450, BS614_21400.
- Ethanol <=> Acetaldehyde. Ethanol + NAD+ <=> Acetaldehyde + NADH + H+ (R00754, EC 1.1.1.1). Catalysed by S-(hydroxymethyl)glutathione dehydrogenase / alcohol dehydrogenase: BS614_13780; acetaldehyde dehydrogenase / alcohol dehydrogenase: BS614_23275.
- (R)-S-Lactoylglutathione => (R)-Lactate. (R)-S-Lactoylglutathione + H2O <=> Glutathione + (R)-Lactate (R01736, EC 3.1.2.6). Catalysed by hydroxyacylglutathione hydrolase: BS614_29065.
- Methylglyoxal <=> (S)-Lactaldehyde. (S)-Lactaldehyde + NADP+ <=> Methylglyoxal + NADPH + H+ (R02260, EC 1.1.1.283). Catalysed by methylglyoxal/glyoxal reductase: BS614_01890, BS614_05635, BS614_13910, BS614_19100.
- (R)-S-Lactoylglutathione <=> Methylglyoxal. (R)-S-Lactoylglutathione <=> Glutathione + Methylglyoxal (R02530, EC 4.4.1.5). Catalysed by lactoylglutathione lyase: BS614_05840, BS614_12250, BS614_25705.

Name of this pathway: Pyruvate metabolism - Paenibacillus xylanexedens
KEGG pathway pxl00620
Class: Metabolism > Carbohydrate metabolism

Modules complete in this genome:
- Phosphate acetyltransferase-acetate kinase pathway, acetyl-CoA => acetate (M00579)
- CAM (Crassulacean acid metabolism), dark (M00168)
- Pyruvate oxidation, pyruvate => acetyl-CoA (M00307)
